Citric Acid Cycle in Bacillus niacini NBRC 15566
Subsystem of EMBL GEMs Bacillus niacini NBRC 15566, a genome-scale metabolic model of Bacillus niacini NBRC 15566. It holds 10 reactions and 13 genes.
The model file names no subsystems; reactions are grouped by the subsystem or pathway that their identifiers have in BiGG, VMH, KEGG or MetaCyc, so a group may be only a fragment of its pathway.

1. Oxoglutarate dehydrogenase (dihydrolipoamide S-succinyltransferase), EC 2.3.1.61
   CoA + S Succinyldihydrolipoamide -> Succinyl-CoA + Dihydrolipoamide  (cytosol)

2. Succinyl-CoA synthetase (ADP-forming), EC 6.2.1.5
   ATP + CoA + Succinate <-> ADP + Phosphate + Succinyl-CoA  (cytosol)
   Genes: sucD and WP_034675701.1

3. Fumarase, EC 4.2.1.2
   Fumarate + H2O <-> L-Malate  (cytosol)
   Genes: WP_034675257.1

4. Malate dehydrogenase, EC 1.1.1.37
   L-Malate + NAD+ <-> H+ + NADH + Oxaloacetate  (cytosol)
   Genes: WP_034674586.1 or WP_034676847.1

5. Citrate synthase, EC 2.3.3.3
   Acetyl-CoA + H2O + Oxaloacetate -> Citrate + CoA + H+  (cytosol)
   Genes: citZ

6. Aconitase, EC 4.2.1.3
   Citrate <-> Isocitrate  (cytosol)
   Genes: acnA

7. Isocitrate dehydrogenase (NADP), EC 1.1.1.42
   Isocitrate + NADP+ <-> 2-Oxoglutarate + CO2 + NADPH  (cytosol)
   Genes: icd

8. 2 oxoglutarate decarboxylase, EC 4.1.1.71
   2-Oxoglutarate + H+ -> CO2 + Succinic semialdehyde  (cytosol)
   Genes: WP_034673532.1

9. Malate dehydrogenase (ubiquinone 8 as acceptor)
   L-Malate + Ubiquinone-8 -> Oxaloacetate + Ubiquinol-8  (cytosol)
   Genes: WP_082799392.1

10. Succinate dehydrogenase, EC 1.3.5.1
   FADH2 + Fumarate -> FAD + Succinate  (cytosol)
   Genes: ACN6MT_RS11845 and sdhA and sdhB

Genes: acnA, citZ, WP_034675257.1, icd, WP_034674586.1, WP_034676847.1, WP_082799392.1, WP_034673532.1, ACN6MT_RS11845, sdhA, sdhB, sucD, WP_034675701.1